Hydrogen sulfide biosynthesis in Fusarium fujikuroi IMI 58289

Class: Sulfur metabolism. Proteins placed by automatic annotation (unreviewed entries).

Sub-pathway: sulfite from sulfate
Step 1 of 3: sulfate adenylyltransferase (EC 2.7.7.4); adenylyl-sulfate kinase (EC 2.7.1.25). Genes: MET3 (FFUJ_05701, S0E4V2)
  sulfate + ATP + H(+) = adenosine 5'-phosphosulfate + diphosphate [RHEA:18133]
  adenosine 5'-phosphosulfate + ATP = 3'-phosphoadenylyl sulfate + ADP + H(+) [RHEA:24152]
Step 2 of 3: adenylyl-sulfate kinase (EC 2.7.1.25). Genes: FFUJ_01525 (S0DSD4)
  adenosine 5'-phosphosulfate + ATP = 3'-phosphoadenylyl sulfate + ADP + H(+) [RHEA:24152]
